Transport, Inner Membrane in Actinokineospora terrae DSM 44260
Subsystem of EMBL GEMs Actinokineospora terrae DSM 44260, a genome-scale metabolic model of Actinokineospora terrae DSM 44260. It holds 117 reactions and 62 genes.
The model file names no subsystems; reactions are grouped by the subsystem or pathway that their identifiers have in BiGG, VMH, KEGG or MetaCyc, so a group may be only a fragment of its pathway.

1. 1,2 diacylglycerol transport via flipping (periplasm to cytoplasm, n-C16:0) (12DGR160tipp)
   1,2-Diacyl-sn-glycerol (dihexadecanoyl, n-C16:0) [periplasm] → 1,2-Diacyl-sn-glycerol (dihexadecanoyl, n-C16:0) [cytosol]

2. 1,2 diacylglycerol transport via flipping (periplasm to cytoplasm, n-C18:0) (12DGR180tipp)
   1,2-Diacyl-sn-glycerol (dioctadecanoyl, n-C18:0) [periplasm] → 1,2-Diacyl-sn-glycerol (dioctadecanoyl, n-C18:0) [cytosol]

3. 2-Acyl-sn-glycero-3-phosphatidate (n-C12:0) transporter via facilitated diffusion (periplasm) (2AGPA120tipp)
   2-dodecanoyl-sn-glycerol 3-phosphate [periplasm] → 2-dodecanoyl-sn-glycerol 3-phosphate [cytosol]

4. 2-Acyl-sn-glycero-3-phosphatidate (n-C14:0) transporter via facilitated diffusion (periplasm) (2AGPA140tipp)
   2-tetradecanoyl-sn-glycerol 3-phosphate [periplasm] → 2-tetradecanoyl-sn-glycerol 3-phosphate [cytosol]

5. 2-Acyl-sn-glycero-3-phosphatidate (n-C16:1) transporter via facilitated diffusion (periplasm) (2AGPA161tipp)
   2-hexadec-9-enoyl-sn-glycerol 3-phosphate [periplasm] → 2-hexadec-9-enoyl-sn-glycerol 3-phosphate [cytosol]

6. 2-Acyl-sn-glycero-3-phosphatidate (n-C18:1) transporter via facilitated diffusion (periplasm) (2AGPA181tipp)
   2-octadec-11-enoyl-sn-glycerol 3-phosphate [periplasm] → 2-octadec-11-enoyl-sn-glycerol 3-phosphate [cytosol]

7. 2-Acyl-sn-glycero-3-phosphoethanolamine (n-C12:0) transporter via facilitated diffusion (periplasm) (2AGPE120tipp)
   2-Acyl-sn-glycero-3-phosphoethanolamine (n-C12:0) [periplasm] → 2-Acyl-sn-glycero-3-phosphoethanolamine (n-C12:0) [cytosol]

8. 2-Acyl-sn-glycero-3-phosphoethanolamine (n-C14:0) transporter via facilitated diffusion (periplasm) (2AGPE140tipp)
   2-Acyl-sn-glycero-3-phosphoethanolamine (n-C14:0) [periplasm] → 2-Acyl-sn-glycero-3-phosphoethanolamine (n-C14:0) [cytosol]

9. 2-Acyl-sn-glycero-3-phosphoethanolamine (n-C14:1) transporter via facilitated diffusion (periplasm) (2AGPE141tipp)
   2-Acyl-sn-glycero-3-phosphoethanolamine (n-C14:1) [periplasm] → 2-Acyl-sn-glycero-3-phosphoethanolamine (n-C14:1) [cytosol]

10. 2-Acyl-sn-glycero-3-phosphoethanolamine (n-C16:0) transporter via facilitated diffusion (periplasm) (2AGPE160tipp)
   2-Acyl-sn-glycero-3-phosphoethanolamine (n-C16:0) [periplasm] → 2-Acyl-sn-glycero-3-phosphoethanolamine (n-C16:0) [cytosol]

11. 2-Acyl-sn-glycero-3-phosphoethanolamine (n-C16:1) transporter via facilitated diffusion (periplasm) (2AGPE161tipp)
   2-Acyl-sn-glycero-3-phosphoethanolamine (n-C16:1) [periplasm] → 2-Acyl-sn-glycero-3-phosphoethanolamine (n-C16:1) [cytosol]

12. 2-Acyl-sn-glycero-3-phosphoethanolamine (n-C18:1) transporter via facilitated diffusion (periplasm) (2AGPE181tipp)
   2-Acyl-sn-glycero-3-phosphoethanolamine (n-C18:1) [periplasm] → 2-Acyl-sn-glycero-3-phosphoethanolamine (n-C18:1) [cytosol]

13. 2-Acyl-sn-glycero-3-phosphoglycerol (n-C12:0) transporter via facilitated diffusion (periplasm) (2AGPG120tipp)
   2-Acyl-sn-glycero-3-phosphoglycerol (n-C12:0) [periplasm] → 2-Acyl-sn-glycero-3-phosphoglycerol (n-C12:0) [cytosol]

14. 2-Acyl-sn-glycero-3-phosphoglycerol (n-C14:0) transporter via facilitated diffusion (periplasm) (2AGPG140tipp)
   2-Acyl-sn-glycero-3-phosphoglycerol (n-C14:0) [periplasm] → 2-Acyl-sn-glycero-3-phosphoglycerol (n-C14:0) [cytosol]

15. 2-Acyl-sn-glycero-3-phosphoglycerol (n-C14:1) transporter via facilitated diffusion (periplasm) (2AGPG141tipp)
   2-Acyl-sn-glycero-3-phosphoglycerol (n-C14:1) [periplasm] → 2-Acyl-sn-glycero-3-phosphoglycerol (n-C14:1) [cytosol]

16. 2-Acyl-sn-glycero-3-phosphoglycerol (n-C16:0) transporter via facilitated diffusion (periplasm) (2AGPG160tipp)
   2-Acyl-sn-glycero-3-phosphoglycerol (n-C16:0) [periplasm] → 2-Acyl-sn-glycero-3-phosphoglycerol (n-C16:0) [cytosol]

17. 2-Acyl-sn-glycero-3-phosphoglycerol (n-C16:1) transporter via facilitated diffusion (periplasm) (2AGPG161tipp)
   2-Acyl-sn-glycero-3-phosphoglycerol (n-C16:1) [periplasm] → 2-Acyl-sn-glycero-3-phosphoglycerol (n-C16:1) [cytosol]

18. 2-Acyl-sn-glycero-3-phosphoglycerol (n-C18:0) transporter via facilitated diffusion (periplasm) (2AGPG180tipp)
   2-Acyl-sn-glycero-3-phosphoglycerol (n-C18:0) [periplasm] → 2-Acyl-sn-glycero-3-phosphoglycerol (n-C18:0) [cytosol]

19. 2-Acyl-sn-glycero-3-phosphoglycerol (n-C18:1) transporter via facilitated diffusion (periplasm) (2AGPG181tipp)
   2-Acyl-sn-glycero-3-phosphoglycerol (n-C18:1) [periplasm] → 2-Acyl-sn-glycero-3-phosphoglycerol (n-C18:1) [cytosol]

20. 3,4DHBZ1t LPAREN pp RPAREN (3_4DHBZ1t_pp)
   H+ [periplasm] + 3,4-Dihydroxybenzoate [periplasm] ⇌ H+ [cytosol] + 3,4-Dihydroxybenzoate [cytosol]
   Genes: WP_092782901.1

21. 4-hydroxybenzoaldehyde transport in via proton symport  (periplasm) (4HBALDt2pp)
   H+ [periplasm] + 4-Hydroxybenzaldehyde [periplasm] → H+ [cytosol] + 4-Hydroxybenzaldehyde [cytosol]

22. 4 hydroxyphenylacetate transport in via proton symport periplasm (4HOXPACt2pp)
   H+ [periplasm] + 4-Hydroxyphenylacetate [periplasm] → H+ [cytosol] + 4-Hydroxyphenylacetate [cytosol]
   Genes: WP_092774313.1

23. Acetate reversible transport via proton symport (periplasm) (ACt2rpp)
   Acetate [periplasm] + H+ [periplasm] ⇌ Acetate [cytosol] + H+ [cytosol]
   Genes: WP_092775886.1 or WP_092786478.1

24. Na+/Acetate symport (periplasm) (ACt4pp)
   Acetate [periplasm] + Sodium [periplasm] ⇌ Acetate [cytosol] + Sodium [cytosol]
   Genes: WP_092775886.1 or WP_092786478.1

25. 2-oxoglutarate reversible transport via symport (periplasm) (AKGt2rpp)
   2-Oxoglutarate [periplasm] + H+ [periplasm] ⇌ 2-Oxoglutarate [cytosol] + H+ [cytosol]
   Genes: WP_092774447.1 or WP_092779096.1

26. D-alanyl-D-alanine (DalaDala) transport via ABC system (periplasm) (ALAALAabcpp)
   ATP [cytosol] + H2O [cytosol] + D-Alanyl-D-alanine [periplasm] → ADP [cytosol] + D-Alanyl-D-alanine [cytosol] + H+ [cytosol] + Phosphate [cytosol]
   Genes: (WP_092774953.1 and WP_092779810.1 and WP_092785485.1 and WP_092785790.1 and WP_092786144.1) or (WP_092774953.1 and WP_092779810.1 and WP_092785790.1 and WP_092786144.1 and WP_092786148.1) or (WP_092774953.1 and WP_092785790.1 and WP_092786144.1 and WP_092786146.1 and WP_092786148.1) or (WP_092780421.1 and WP_092786140.1 and WP_092786144.1 and WP_092786146.1 and WP_092786148.1)

27. L-arabinose transport via proton antiport (periplasm) (ARBt3ipp)
   L-Arabinose [cytosol] + H+ [periplasm] → H+ [cytosol] + L-Arabinose [periplasm]
   Genes: WP_092775046.1

28. Butanesulfonate transport via ABC system (periplasm) (BUTSO3abcpp)
   ATP [cytosol] + H2O [cytosol] + Butanesulfonate [periplasm] → ADP [cytosol] + Butanesulfonate [cytosol] + H+ [cytosol] + Phosphate [cytosol]
   Genes: (WP_092780013.1 and WP_092785772.1 and WP_092785939.1) or (WP_092781894.1 and WP_092781897.1 and WP_092782280.1)

29. Butyrate transport via proton symport, reversible (periplasm) (BUTt2rpp)
   Butyrate (n-C4:0) [periplasm] + H+ [periplasm] ⇌ Butyrate (n-C4:0) [cytosol] + H+ [cytosol]
   Genes: WP_092775886.1 or WP_092786478.1

30. Butyrate transport via sodium symport (periplasm) (BUTt4pp)
   Butyrate (n-C4:0) [periplasm] + Sodium [periplasm] → Butyrate (n-C4:0) [cytosol] + Sodium [cytosol]
   Genes: WP_092775886.1 or WP_092786478.1

31. Benzyl alcohol transport in via proton symport (periplasm) (BZALCt2pp)
   H+ [periplasm] + Benzyl alcohol [periplasm] → H+ [cytosol] + Benzyl alcohol [cytosol]

32. Calcium transport via ABC system (periplasm) (CA2abcpp), EC 3.6.3.8
   ATP [cytosol] + H2O [cytosol] + Calcium [periplasm] → ADP [cytosol] + Calcium [cytosol] + H+ [cytosol] + Phosphate [cytosol]
   Genes: WP_092785666.1

33. Cellobiose transport via PEPPyr PTS (CELBpts)
   Phosphoenolpyruvate [cytosol] + Cellobiose [extracellular space] → Pyruvate [cytosol] + 6pgg c [cytosol]

34. Pyruvate reversible transport via proton symport (periplasm) (PYRt2rpp)
   H+ [periplasm] + Pyruvate [periplasm] ⇌ H+ [cytosol] + Pyruvate [cytosol]
   Genes: WP_092775886.1 or WP_092786478.1

35. L-Cysteinylglycine (Cys-Gly) transport via ABC system (periplasm) (CGLYabcpp)
   ATP [cytosol] + H2O [cytosol] + Cys-Gly [periplasm] → ADP [cytosol] + Cys-Gly [cytosol] + H+ [cytosol] + Phosphate [cytosol]
   Genes: (WP_092774953.1 and WP_092779810.1 and WP_092785485.1 and WP_092785790.1 and WP_092786144.1) or (WP_092774953.1 and WP_092779810.1 and WP_092785790.1 and WP_092786144.1 and WP_092786148.1) or (WP_092774953.1 and WP_092785790.1 and WP_092786144.1 and WP_092786146.1 and WP_092786148.1) or (WP_092780421.1 and WP_092786140.1 and WP_092786144.1 and WP_092786146.1 and WP_092786148.1)

36. L-carnitine outward transport (H+ antiport) (CRNt2rpp)
   L-Carnitine [periplasm] + H+ [periplasm] ⇌ L-Carnitine [cytosol] + H+ [cytosol]
   Genes: WP_092782237.1

37. Crotonobetaine transport via ABC system (periplasm) (CTBTabcpp)
   ATP [cytosol] + H2O [cytosol] + Crotonobetaine [periplasm] → ADP [cytosol] + Crotonobetaine [cytosol] + H+ [cytosol] + Phosphate [cytosol]

38. Cronobetaine outward transport (H+ antiport) (CTBTt2rpp)
   Crotonobetaine [periplasm] + H+ [periplasm] ⇌ Crotonobetaine [cytosol] + H+ [cytosol]
   Genes: WP_092782237.1

39. Cytidine transport in via proton symport (periplasm) (CYTDt2pp)
   Cytidine [periplasm] + H+ [periplasm] ⇌ Cytidine [cytosol] + H+ [cytosol]

40. D-alanine transport in via proton symport (periplasm) (DALAt2pp)
   D-Alanine [periplasm] + H+ [periplasm] → D-Alanine [cytosol] + H+ [cytosol]

41. D-arabinose transport via proton antiport (periplasm) (DARBt3ipp)
   H+ [periplasm] + D Arabinose [cytosol] → H+ [cytosol] + D Arabinose [periplasm]
   Genes: WP_092775046.1 or WP_092781969.1

42. Ethanesulfonate transport via ABC system (periplasm) (ETHSO3abcpp)
   ATP [cytosol] + H2O [cytosol] + Ethanesulfonate [periplasm] → ADP [cytosol] + Ethanesulfonate [cytosol] + H+ [cytosol] + Phosphate [cytosol]
   Genes: WP_092781894.1 and WP_092781897.1 and WP_092782280.1

43. Iron (II) transport via ABC system (GTP) (periplasm) (FE2Gabcpp)
   GTP [cytosol] + H2O [cytosol] + Fe2+ [periplasm] → Fe2+ [cytosol] + GDP [cytosol] + H+ [cytosol] + Phosphate [cytosol]
   Genes: WP_092777363.1

44. Iron (III) transport via ABC system (GTP) (periplasm) (FE3Gabcpp)
   GTP [cytosol] + H2O [cytosol] + Fe3+ [periplasm] → Fe3+ [cytosol] + GDP [cytosol] + H+ [cytosol] + Phosphate [cytosol]
   Genes: WP_092777363.1

45. Enterochelin transport2 via ABC system periplasm (FEENTER2tpp)
   ATP [cytosol] + Enterochelin [cytosol] + H2O [cytosol] → ADP [cytosol] + H+ [cytosol] + Phosphate [cytosol] + Enterochelin [periplasm]
   Genes: WP_092778255.1

46. Enterochelin transport (secretion) (FEENTERtpp)
   Enterochelin [cytosol] + H+ [periplasm] → H+ [cytosol] + Enterochelin [periplasm]
   Genes: WP_092779571.1 or WP_092784987.1

47. D-galactose transport in via proton symport (periplasm) (GALt2pp)
   D-Galactose [periplasm] + H+ [periplasm] → D-Galactose [cytosol] + H+ [cytosol]
   Genes: WP_092774612.1

48. D-gluconate transport via proton symport, reversible (periplasm) (GLCNt2rpp)
   D-Gluconate [periplasm] + H+ [periplasm] ⇌ D-Gluconate [cytosol] + H+ [cytosol]
   Genes: WP_092785301.1

49. D-glucose transport in via proton symport (periplasm) (GLCt2pp)
   D-Glucose [periplasm] + H+ [periplasm] → D-Glucose [cytosol] + H+ [cytosol]
   Genes: WP_092774612.1

50. L-glutamine transport via ABC system (periplasm) (GLNabcpp), EC 3.6.3.21
   ATP [cytosol] + H2O [cytosol] + L-Glutamine [periplasm] → ADP [cytosol] + L-Glutamine [cytosol] + H+ [cytosol] + Phosphate [cytosol]
   Genes: WP_092781844.1 and WP_092782075.1

51. L-glutamate transport via proton symport, reversible (periplasm) (GLUt2rpp)
   L-Glutamate [periplasm] + H+ [periplasm] ⇌ L-Glutamate [cytosol] + H+ [cytosol]

52. Glycine betaine transport via proton symport (periplasm) (GLYBt2pp)
   Glycine betaine [periplasm] + H+ [periplasm] → Glycine betaine [cytosol] + H+ [cytosol]
   Genes: WP_092782237.1

53. Glycolate transport via proton symport, reversible (periplasm) (GLYCLTt2rpp)
   Glycolate [periplasm] + H+ [periplasm] ⇌ Glycolate [cytosol] + H+ [cytosol]

54. Glycolate transport via sodium symport (periplasm) (GLYCLTt4pp)
   Glycolate [periplasm] + Sodium [periplasm] → Glycolate [cytosol] + Sodium [cytosol]
   Genes: WP_092775886.1 or WP_092786478.1

55. H2O transport via diffusion (periplasm) (H2Otpp)
   H2O [periplasm] ⇌ H2O [cytosol]
   Genes: none (spontaneous)

56. H2s transport (periplasm) (H2St1pp)
   Hydrogen sulfide [cytosol] → Hydrogen sulfide [periplasm]
   Genes: none (spontaneous)

57. Hexanoate transport via proton symport, reversible (periplasm) (HEXt2rpp)
   H+ [periplasm] + Hexanoate (n-C6:0) [periplasm] ⇌ H+ [cytosol] + Hexanoate (n-C6:0) [cytosol]

58. L-histidine transport via ABC system (periplasm) (HISabcpp), EC 3.6.3.21
   ATP [cytosol] + H2O [cytosol] + L-Histidine [periplasm] → ADP [cytosol] + H+ [cytosol] + L-Histidine [cytosol] + Phosphate [cytosol]
   Genes: WP_092781844.1 and WP_092782075.1

59. 3-(3-hydroxyphenyl)propionate transport via proton symport, reversible (periplasm) (HPPPNt2rpp)
   3-(3-hydroxy-phenyl)propionate [periplasm] + H+ [periplasm] ⇌ 3-(3-hydroxy-phenyl)propionate [cytosol] + H+ [cytosol]
   Genes: WP_092779094.1 or WP_092782901.1

60. Na+/myo-inositol symporter (periplasm) (INOSTt4pp)
   Myo-Inositol [periplasm] + Sodium [periplasm] → Myo-Inositol [cytosol] + Sodium [cytosol]
   Genes: WP_092776056.1

61. Isethionate transport via ABC system (periplasm) (ISETACabcpp)
   ATP [cytosol] + H2O [cytosol] + Isethionic acid [periplasm] → ADP [cytosol] + H+ [cytosol] + Isethionic acid [cytosol] + Phosphate [cytosol]
   Genes: (WP_092780013.1 and WP_092785772.1 and WP_092785939.1) or (WP_092781894.1 and WP_092781897.1 and WP_092782280.1)

62. Lactose transport via proton aniport (periplasm) (LCTSt3ipp)
   Lactose [cytosol] + H+ [periplasm] → H+ [cytosol] + Lactose [periplasm]
   Genes: WP_092775046.1 or WP_092785869.1

63. L-leucine transport via ABC system (periplasm) (LEUabcpp)
   ATP [cytosol] + H2O [cytosol] + L-Leucine [periplasm] → ADP [cytosol] + H+ [cytosol] + L-Leucine [cytosol] + Phosphate [cytosol]
   Genes: (WP_092775224.1 and WP_092780781.1 and WP_092780784.1 and WP_092780791.1) or (WP_092775224.1 and WP_092780781.1 and WP_092780784.1 and WP_092780791.1 and WP_092780795.1)

64. Phosphatidate transport via ABC system (n-C12:0, periplasm) (PA120abcpp)
   ATP [cytosol] + H2O [cytosol] + 1,2-didodecanoyl-sn-glycerol 3-phosphate [cytosol] → ADP [cytosol] + H+ [cytosol] + Phosphate [cytosol] + 1,2-didodecanoyl-sn-glycerol 3-phosphate [periplasm]
   Genes: WP_092780241.1

65. Phosphatidate transport via ABC system (n-C14:0, periplasm) (PA140abcpp)
   ATP [cytosol] + H2O [cytosol] + 1,2-ditetradecanoyl-sn-glycerol 3-phosphate [cytosol] → ADP [cytosol] + H+ [cytosol] + Phosphate [cytosol] + 1,2-ditetradecanoyl-sn-glycerol 3-phosphate [periplasm]
   Genes: WP_092780241.1

66. Phosphatidate transport via ABC system (n-C16:0, periplasm) (PA160abcpp)
   ATP [cytosol] + H2O [cytosol] + 1,2-dihexadecanoyl-sn-glycerol 3-phosphate [cytosol] → ADP [cytosol] + H+ [cytosol] + Phosphate [cytosol] + 1,2-dihexadecanoyl-sn-glycerol 3-phosphate [periplasm]
   Genes: WP_092780241.1

67. Phosphatidate transport via ABC system (n-C16:1, periplasm) (PA161abcpp)
   ATP [cytosol] + H2O [cytosol] + 1,2-dihexadec-9-enoyl-sn-glycerol 3-phosphate [cytosol] → ADP [cytosol] + H+ [cytosol] + Phosphate [cytosol] + 1,2-dihexadec-9-enoyl-sn-glycerol 3-phosphate [periplasm]
   Genes: WP_092780241.1

68. Phosphatidate transport via ABC system (n-C18:0, periplasm) (PA180abcpp)
   ATP [cytosol] + H2O [cytosol] + 1,2-dioctadecanoyl-sn-glycerol 3-phosphate [cytosol] → ADP [cytosol] + H+ [cytosol] + Phosphate [cytosol] + 1,2-dioctadecanoyl-sn-glycerol 3-phosphate [periplasm]
   Genes: WP_092780241.1

69. Phosphatidate transport via ABC system (n-C18:1, periplasm) (PA181abcpp)
   ATP [cytosol] + H2O [cytosol] + 1,2-dioctadec-11-enoyl-sn-glycerol 3-phosphate [cytosol] → ADP [cytosol] + H+ [cytosol] + Phosphate [cytosol] + 1,2-dioctadec-11-enoyl-sn-glycerol 3-phosphate [periplasm]
   Genes: WP_092780241.1

70. Phenylacetaldehyde reversible transport via proton symport (periplasm) (PACALDt2rpp)
   H+ [periplasm] + Phenylacetaldehyde [periplasm] ⇌ H+ [cytosol] + Phenylacetaldehyde [cytosol]

71. Phenylacetic acid transport via sodium symport MSF (PACt3)
   Sodium [periplasm] + Phenylacetic acid [periplasm] ⇌ Sodium [cytosol] + Phenylacetic acid [cytosol]

72. Phosphatidylethanolamine transport via ABC system (n-C12:0, periplasm) (PE120abcpp)
   ATP [cytosol] + H2O [cytosol] + Phosphatidylethanolamine (didodecanoyl, n-C12:0) [cytosol] → ADP [cytosol] + H+ [cytosol] + Phosphate [cytosol] + Phosphatidylethanolamine (didodecanoyl, n-C12:0) [periplasm]
   Genes: WP_092780241.1

73. Phosphatidylethanolamine transport via ABC system (n-C14:0, periplasm) (PE140abcpp)
   ATP [cytosol] + H2O [cytosol] + Phosphatidylethanolamine (ditetradecanoyl, n-C14:0) [cytosol] → ADP [cytosol] + H+ [cytosol] + Phosphate [cytosol] + Phosphatidylethanolamine (ditetradecanoyl, n-C14:0) [periplasm]
   Genes: WP_092780241.1

74. Phosphatidylethanolamine transport via ABC system (n-C14:1, periplasm) (PE141abcpp)
   ATP [cytosol] + H2O [cytosol] + Phosphatidylethanolamine (ditetradec-7-enoyl, n-C14:1) [cytosol] → ADP [cytosol] + H+ [cytosol] + Phosphate [cytosol] + Phosphatidylethanolamine (ditetradec-7-enoyl, n-C14:1) [periplasm]
   Genes: WP_092780241.1

75. Phosphatidylethanolamine transport via ABC system (n-C16:0, periplasm) (PE160abcpp)
   ATP [cytosol] + H2O [cytosol] + Phosphatidylethanolamine (dihexadecanoyl, n-C16:0) [cytosol] → ADP [cytosol] + H+ [cytosol] + Phosphate [cytosol] + Phosphatidylethanolamine (dihexadecanoyl, n-C16:0) [periplasm]
   Genes: WP_092780241.1

76. Phosphatidylethanolamine transport via ABC system (n-C16:1, periplasm) (PE161abcpp)
   ATP [cytosol] + H2O [cytosol] + Phosphatidylethanolamine (dihexadec-9enoyl, n-C16:1) [cytosol] → ADP [cytosol] + H+ [cytosol] + Phosphate [cytosol] + Phosphatidylethanolamine (dihexadec-9enoyl, n-C16:1) [periplasm]
   Genes: WP_092780241.1

77. Phosphatidylethanolamine transport via ABC system (n-C18:0, periplasm) (PE180abcpp)
   ATP [cytosol] + H2O [cytosol] + Phosphatidylethanolamine (dioctadecanoyl, n-C18:0) [cytosol] → ADP [cytosol] + H+ [cytosol] + Phosphate [cytosol] + Phosphatidylethanolamine (dioctadecanoyl, n-C18:0) [periplasm]
   Genes: WP_092780241.1

78. Phosphatidylethanolamine transport via ABC system (n-C18:1, periplasm) (PE181abcpp)
   ATP [cytosol] + H2O [cytosol] + Phosphatidylethanolamine (dioctadec-11-enoyl, n-C18:1) [cytosol] → ADP [cytosol] + H+ [cytosol] + Phosphate [cytosol] + Phosphatidylethanolamine (dioctadec-11-enoyl, n-C18:1) [periplasm]
   Genes: WP_092780241.1

79. Phosphatidylglycerol transport via ABC system (n-C12:0, periplasm) (PG120abcpp)
   ATP [cytosol] + H2O [cytosol] + Phosphatidylglycerol (didodecanoyl, n-C12:0) [cytosol] → ADP [cytosol] + H+ [cytosol] + Phosphate [cytosol] + Phosphatidylglycerol (didodecanoyl, n-C12:0) [periplasm]
   Genes: WP_092780241.1

80. Phosphatidylglycerol transport via ABC system (n-C14:0, periplasm) (PG140abcpp)
   ATP [cytosol] + H2O [cytosol] + Phosphatidylglycerol (ditetradecanoyl, n-C14:0) [cytosol] → ADP [cytosol] + H+ [cytosol] + Phosphate [cytosol] + Phosphatidylglycerol (ditetradecanoyl, n-C14:0) [periplasm]
   Genes: WP_092780241.1

81. Phosphatidylglycerol transport via ABC system (n-C14:1, periplasm) (PG141abcpp)
   ATP [cytosol] + H2O [cytosol] + Phosphatidylglycerol (ditetradec-7-enoyl, n-C14:1) [cytosol] → ADP [cytosol] + H+ [cytosol] + Phosphate [cytosol] + Phosphatidylglycerol (ditetradec-7-enoyl, n-C14:1) [periplasm]
   Genes: WP_092780241.1

82. Phosphatidylglycerol transport via ABC system (n-C16:0, periplasm) (PG160abcpp)
   ATP [cytosol] + H2O [cytosol] + Phosphatidylglycerol (dihexadecanoyl, n-C16:0) [cytosol] → ADP [cytosol] + H+ [cytosol] + Phosphate [cytosol] + Phosphatidylglycerol (dihexadecanoyl, n-C16:0) [periplasm]
   Genes: WP_092780241.1

83. Phosphatidylglycerol transport via ABC system (n-C16:1, periplasm) (PG161abcpp)
   ATP [cytosol] + H2O [cytosol] + Phosphatidylglycerol (dihexadec-9-enoyl, n-C16:1) [cytosol] → ADP [cytosol] + H+ [cytosol] + Phosphate [cytosol] + Phosphatidylglycerol (dihexadec-9-enoyl, n-C16:1) [periplasm]
   Genes: WP_092780241.1

84. Phosphatidylglycerol transport via ABC system (n-C18:0, periplasm) (PG180abcpp)
   ATP [cytosol] + H2O [cytosol] + Phosphatidylglycerol (dioctadecanoyl, n-C18:0) [cytosol] → ADP [cytosol] + H+ [cytosol] + Phosphate [cytosol] + Phosphatidylglycerol (dioctadecanoyl, n-C18:0) [periplasm]
   Genes: WP_092780241.1

85. Phosphatidylglycerol transport via ABC system (n-C18:1, periplasm) (PG181abcpp)
   ATP [cytosol] + H2O [cytosol] + Phosphatidylglycerol (dioctadec-11-enoyl, n-C18:1) [cytosol] → ADP [cytosol] + H+ [cytosol] + Phosphate [cytosol] + Phosphatidylglycerol (dioctadec-11-enoyl, n-C18:1) [periplasm]
   Genes: WP_092780241.1

86. Phosphatidylglycerophosphate transport via ABC system (n-C16:0, periplasm) (PGP160abcpp)
   ATP [cytosol] + H2O [cytosol] + Phosphatidylglycerophosphate (dihexadecanoyl, n-C16:0) [cytosol] → ADP [cytosol] + H+ [cytosol] + Phosphate [cytosol] + Phosphatidylglycerophosphate (dihexadecanoyl, n-C16:0) [periplasm]
   Genes: WP_092780241.1

87. Protoheme transport via ABC system (periplasm) (PHEMEabcpp), EC 3.6.3.41
   ATP [cytosol] + H2O [cytosol] + Protoheme [cytosol] → ADP [cytosol] + H+ [cytosol] + Phosphate [cytosol] + Protoheme [periplasm]

88. Inorganic diphosphatase (one proton translocation) (periplasm) (PPA_1pp), EC 3.6.1.1
   H2O [cytosol] + Diphosphate [cytosol] → 2 Phosphate [cytosol] + H+ [periplasm]
   Genes: WP_092779237.1

89. L-Prolinylglycine (Pro-Gly) transport via ABC system (periplasm) (PROGLYabcpp)
   ATP [cytosol] + H2O [cytosol] + L-Prolinylglycine [periplasm] → ADP [cytosol] + H+ [cytosol] + Phosphate [cytosol] + L-Prolinylglycine [cytosol]
   Genes: (WP_092774953.1 and WP_092779810.1 and WP_092785485.1 and WP_092785790.1 and WP_092786144.1) or (WP_092774953.1 and WP_092779810.1 and WP_092785790.1 and WP_092786144.1 and WP_092786148.1) or (WP_092774953.1 and WP_092785790.1 and WP_092786144.1 and WP_092786146.1 and WP_092786148.1) or (WP_092780421.1 and WP_092786140.1 and WP_092786144.1 and WP_092786146.1 and WP_092786148.1)

90. L-proline reversible transport via proton symport (periplasm) (PROt2rpp)
   H+ [periplasm] + L-Proline [periplasm] ⇌ H+ [cytosol] + L-Proline [cytosol]
   Genes: WP_092782237.1

91. Putrescine transport in via proton symport (PTRCt2pp)
   H+ [periplasm] + Putrescine [periplasm] → H+ [cytosol] + Putrescine [cytosol]
   Genes: WP_092774726.1

92. Pyruvate transport via sodium symport (PYRt4pp)
   Sodium [periplasm] + Pyruvate [periplasm] → Sodium [cytosol] + Pyruvate [cytosol]
   Genes: WP_092775886.1 or WP_092786478.1

93. D-ribose transport via ABC system (periplasm) (RIBabcpp), EC 3.6.3.17
   ATP [cytosol] + H2O [cytosol] + D-Ribose [periplasm] → ADP [cytosol] + H+ [cytosol] + Phosphate [cytosol] + D-Ribose [cytosol]
   Genes: WP_092777934.1

94. Salmochelin S4 transport via ABC system periplasm (SALCHS4abcpp)
   ATP [cytosol] + H2O [cytosol] + Salmochelin-S4 [cytosol] → ADP [cytosol] + H+ [cytosol] + Phosphate [cytosol] + Salmochelin-S4 [periplasm]
   Genes: WP_092778255.1

95. Salicin transport via PEPPyr  periplasm (SALCptspp)
   Phosphoenolpyruvate [cytosol] + Salicin [periplasm] → Pyruvate [cytosol] + Salicin 6-phosphate [cytosol]

96. Shikimate transport in via proton symport (periplasm) (SKMt2pp)
   H+ [periplasm] + Shikimate [periplasm] → H+ [cytosol] + Shikimate [cytosol]
   Genes: WP_092781317.1

97. Spermidine transport out via proton antiport (periplasm) (SPMDt3pp)
   Spermidine [cytosol] + H+ [periplasm] → H+ [cytosol] + Spermidine [periplasm]
   Genes: WP_092776358.1

98. Sulfoacetate transport via ABC system (periplasm) (SULFACabcpp)
   ATP [cytosol] + H2O [cytosol] + Sulfoacetate [periplasm] → ADP [cytosol] + H+ [cytosol] + Phosphate [cytosol] + Sulfoacetate [cytosol]
   Genes: WP_092781894.1 and WP_092781897.1 and WP_092782280.1

99. D Tartrate facilitated transport periplasm (TARTRDtpp)
   D-tartrate [periplasm] ⇌ D-tartrate [cytosol]

100. Thymidine transport in via proton symport (periplasm) (THMDt2pp)
   H+ [periplasm] + Thymidine [periplasm] ⇌ H+ [cytosol] + Thymidine [cytosol]

101. UHBZ1t LPAREN pp RPAREN (UHBZ1t_pp)
   H+ [periplasm] + 4-Hydroxybenzoate [periplasm] ⇌ 4-Hydroxybenzoate [cytosol] + H+ [cytosol]
   Genes: WP_092782901.1

102. Uracil transport in via proton symport (periplasm) (URAt2pp)
   H+ [periplasm] + Uracil [periplasm] → H+ [cytosol] + Uracil [cytosol]
   Genes: WP_092778781.1

103. Uridine transport in via proton symport (periplasm) (URIt2pp)
   H+ [periplasm] + Uridine [periplasm] ⇌ H+ [cytosol] + Uridine [cytosol]

104. L-arginine transport via ABC system (periplasm) (ARGabcpp), EC 3.6.3.21
   ATP [cytosol] + H2O [cytosol] + L-Arginine [periplasm] → ADP [cytosol] + L-Arginine [cytosol] + H+ [cytosol] + Phosphate [cytosol]
   Genes: WP_092781844.1 and WP_092782075.1

105. L-arginine transport out via proton antiport (cytoplasm to periplasm) (ARGt3pp)
   L-Arginine [cytosol] + H+ [periplasm] → H+ [cytosol] + L-Arginine [periplasm]
   Genes: WP_092778990.1

106. D-carnitine outward transport (H+ antiport) (CRNDt2rpp)
   D-Carnitine [periplasm] + H+ [periplasm] ⇌ D-Carnitine [cytosol] + H+ [cytosol]
   Genes: WP_092782237.1

107. L-carnitine/D-carnitine antiporter (periplasm) (CRNt8pp)
   D-Carnitine [cytosol] + L-Carnitine [periplasm] → L-Carnitine [cytosol] + D-Carnitine [periplasm]

108. L-cysteine uptake via ABC system (periplasm) (CYSabcpp), EC 3.6.3.21
   ATP [cytosol] + H2O [cytosol] + L-Cysteine [periplasm] → ADP [cytosol] + L-Cysteine [cytosol] + H+ [cytosol] + Phosphate [cytosol]
   Genes: WP_092776232.1 and WP_092782271.1 and WP_092784152.1

109. L-cysteine export via facilitated transport (CYStpp)
   L-Cysteine [cytosol] → L-Cysteine [periplasm]
   Genes: WP_092778422.1

110. Glutathione export via ABC system (cytoplasm to periplasm) (GTHRDabc2pp)
   ATP [cytosol] + Reduced glutathione [cytosol] + H2O [cytosol] → ADP [cytosol] + H+ [cytosol] + Phosphate [cytosol] + Reduced glutathione [periplasm]
   Genes: WP_092785722.1

111. Reduced glutathione via ABC system (periplasm) (GTHRDabcpp)
   ATP [cytosol] + H2O [cytosol] + Reduced glutathione [periplasm] → ADP [cytosol] + Reduced glutathione [cytosol] + H+ [cytosol] + Phosphate [cytosol]
   Genes: (WP_092774710.1 and WP_092774711.1 and WP_092774714.1 and WP_092779808.1) or (WP_092774711.1 and WP_092774714.1 and WP_092779808.1 and WP_092784437.1) or (WP_092774711.1 and WP_092774714.1 and WP_092779808.1 and WP_092785790.1)

112. L-lysine transport via ABC system (periplasm) (LYSabcpp), EC 3.6.3.21
   ATP [cytosol] + H2O [cytosol] + L-Lysine [periplasm] → ADP [cytosol] + H+ [cytosol] + L-Lysine [cytosol] + Phosphate [cytosol]
   Genes: WP_092781844.1 and WP_092782075.1

113. L-lysine transport out via proton antiport (cytoplasm to periplasm) (LYSt3pp)
   L-Lysine [cytosol] + H+ [periplasm] → H+ [cytosol] + L-Lysine [periplasm]
   Genes: WP_092777693.1 or WP_092778990.1

114. Melibiose transport in via symport (periplasm) (MELIBt2pp)
   H+ [periplasm] + Melibiose [periplasm] → H+ [cytosol] + Melibiose [cytosol]
   Genes: WP_092778978.1

115. Melibiose transport in via antiport (periplasm) (MELIBt3ipp)
   Melibiose [cytosol] + H+ [periplasm] → H+ [cytosol] + Melibiose [periplasm]
   Genes: WP_092775046.1

116. L-threonine efflux transport via proton antiport (periplasm) (THRt2pp)
   L-Threonine [cytosol] + H+ [periplasm] → H+ [cytosol] + L-Threonine [periplasm]
   Genes: WP_092782479.1

117. L-threonine reversible transport via proton symport (periplasm) (THRt2rpp)
   H+ [periplasm] + L-Threonine [periplasm] ⇌ H+ [cytosol] + L-Threonine [cytosol]